Purine nucleoside salvage in Desulfobulbus propionicus DSM 2032

Class: Purine metabolism. Proteins placed by automatic annotation (unreviewed entries).

Other members. Genes: Despr_0891 (A0A7U3YKL7)
